Biotin metabolism - Caldinitratiruptor microaerophilus
KEGG pathway cmic00780
Organism: Caldinitratiruptor microaerophilus (Prokaryotes > Bacteria > Clostridia > Caldinitratiruptor)
Derived from the reference map by orthology, which does not show that the pathway is active here.
Class: Metabolism > Metabolism of cofactors and vitamins

Biotin (vitamin H or vitamin B7) is the essential cofactor of biotin-dependent carboxylases, such as pyruvate carboxylase and acetyl-CoA carboxylase. Mammals cannot synthesize biotin, while in bacteria, fungi, and plants it is synthesized from pimelate thioester through different pathways. In E. coli and many organisms, pimelate thioester is derived from malonyl-ACP. The pathway starts with the methylation to malonyl-ACP methyl ester, followed by the fatty acid chain elongation cycle to form pimeloyl-ACP methyl ester, which is then demethylated to form pimeloyl-ACP. Pimeloyl-ACP is converted to biotin through the final four steps in the biotin bicyclic ring assembly, which are conserved among biotin-producing organisms. In B. subtilis, biotin is derived from pimeloyl-ACP formed by oxidative cleavage of long-chain acyl-ACPs. Some bacteria synthesize biotin from pimeloyl-CoA derived from pimelate. Biotin is covalently attached to biotin-dependent carboxylase by biotin protein ligase, also known as holocarboxylase synthase in mammals, to form an active holocarboxylase. After degradation of the biotinylated carboxylase into biocytin, it is further degraded by biotinidase to release free biotin, which is recycled in holocarboxylase synthesis. Biotin is catabolized by beta-oxidation of the valeric acid side chain or oxidation of sulfur in the heterocyclic ring.

## Pimeloyl-ACP biosynthesis, BioC-BioH pathway, malonyl-ACP => pimeloyl-ACP (module M00572, partly present)
(1) Malonyl-[acyl-carrier protein] => Malonyl-[acp] methyl ester. Reaction R09543. No gene is listed for this step.
(2) Malonyl-[acp] methyl ester => 3-Ketoglutaryl-[acp] methyl ester. Malonyl-[acp] methyl ester + Malonyl-[acyl-carrier protein] <=> 3-Ketoglutaryl-[acp] methyl ester + CO2 + Acyl-carrier protein (R10115, EC 2.3.1.179). Catalysed by 3-oxoacyl-[acyl-carrier-protein] synthase II: caldi_17000.
(3) 3-Ketoglutaryl-[acp] methyl ester => 3-Hydroxyglutaryl-[acp] methyl ester. 3-Ketoglutaryl-[acp] methyl ester + NADPH + H+ <=> 3-Hydroxyglutaryl-[acp] methyl ester + NADP+ (R10116, EC 1.1.1.100). Catalysed by 3-oxoacyl-[acyl-carrier protein] reductase: caldi_00790, fabG_1 (caldi_06650), caldi_07610, fabG_2 (caldi_12010), caldi_13030, caldi_17020, caldi_20410.
(4) 3-Hydroxyglutaryl-[acp] methyl ester => Enoylglutaryl-[acp] methyl ester. 3-Hydroxyglutaryl-[acp] methyl ester <=> Enoylglutaryl-[acp] methyl ester + H2O (R10117, EC 4.2.1.59). Catalysed by 3-hydroxyacyl-[acyl-carrier-protein] dehydratase: fabZ (caldi_28400).
(5) Enoylglutaryl-[acp] methyl ester => Glutaryl-[acp] methyl ester. Enoylglutaryl-[acp] methyl ester + NADPH + H+ <=> Glutaryl-[acp] methyl ester + NADP+ (R10118, EC 1.3.1.10). Catalysed by enoyl-[acyl-carrier protein] reductase I: caldi_35410.
(6) Glutaryl-[acp] methyl ester => 3-Ketopimeloyl-[acp] methyl ester. Glutaryl-[acp] methyl ester + Malonyl-[acyl-carrier protein] <=> 3-Ketopimeloyl-[acp] methyl ester + CO2 + Acyl-carrier protein (R10119, EC 2.3.1.179). Catalysed by 3-oxoacyl-[acyl-carrier-protein] synthase II: caldi_17000.
(7) 3-Ketopimeloyl-[acp] methyl ester => 3-Hydroxypimeloyl-[acp] methyl ester. 3-Ketopimeloyl-[acp] methyl ester + NADPH + H+ <=> 3-Hydroxypimeloyl-[acp] methyl ester + NADP+ (R10120, EC 1.1.1.100). Catalysed by 3-oxoacyl-[acyl-carrier protein] reductase: caldi_00790, fabG_1, caldi_07610, fabG_2, caldi_13030, caldi_17020, caldi_20410.
(8) 3-Hydroxypimeloyl-[acp] methyl ester => Enoylpimeloyl-[acp] methyl ester. 3-Hydroxypimeloyl-[acp] methyl ester <=> Enoylpimeloyl-[acp] methyl ester + H2O (R10121, EC 4.2.1.59). Catalysed by 3-hydroxyacyl-[acyl-carrier-protein] dehydratase: fabZ.
(9) Enoylpimeloyl-[acp] methyl ester => Pimeloyl-[acyl-carrier protein] methyl ester. Enoylpimeloyl-[acp] methyl ester + NADPH + H+ <=> Pimeloyl-[acyl-carrier protein] methyl ester + NADP+ (R10122, EC 1.3.1.10). Catalysed by enoyl-[acyl-carrier protein] reductase I: caldi_35410.
(10) Pimeloyl-[acyl-carrier protein] methyl ester => Pimeloyl-[acyl-carrier protein]. Reaction R09725. No gene is listed for this step.

## Further reactions
  Biotin => Biotinyl-5'-AMP. ATP + Biotin <=> Diphosphate + Biotinyl-5'-AMP (R01074, EC 6.3.4.15). Catalysed by BirA family transcriptional regulator, biotin operon repressor / biotin---[acetyl-CoA-carboxylase] ligase: birA (caldi_17340).
  Biotinyl-5'-AMP => Holo-[carboxylase]. Biotinyl-5'-AMP + Apo-[carboxylase] <=> AMP + Holo-[carboxylase] (R05145, EC 6.3.4.15). Catalysed by BirA family transcriptional regulator, biotin operon repressor / biotin---[acetyl-CoA-carboxylase] ligase: birA.

## Compounds on the reference map, across all species
L-Lysine; Urea; Biotin; 7,8-Diaminononanoate; Pimeloyl-CoA; 8-Amino-7-oxononanoate; Malonyl-[acyl-carrier protein]; Biotinyl-CoA; Dethiobiotin; Pimelate; Biocytin; Biotinyl-5'-AMP; Holo-[carboxylase]; Malonyl-[acp] methyl ester; Pimeloyl-[acyl-carrier protein]; Pimeloyl-[acyl-carrier protein] methyl ester; 3-Ketoglutaryl-[acp] methyl ester; 3-Hydroxyglutaryl-[acp] methyl ester; Enoylglutaryl-[acp] methyl ester; Glutaryl-[acp] methyl ester; 3-Ketopimeloyl-[acp] methyl ester; 3-Hydroxypimeloyl-[acp] methyl ester; Enoylpimeloyl-[acp] methyl ester; Bisnorbiotin; Tetranorbiotin; Biotin sulfoxide; Biotin sulfone; Long-chain acyl-[acyl-carrier protein]; 8-Amino-7-(carboxyamino)nonanoate

## Related pathways
  Fatty acid biosynthesis; Lysine degradation
